Organism: Marinobacter nauticus ATCC 49840, genome GCF_000284615.1 (Gammaproteobacteria); 5 of 7 orthologous groups of one pathway present.

- SsuD, Pyrimidine monooxygenase RutA (COG2141; EC 1.14.99.46): MARHY_RS01530 (WP_041654474.1, 339 aa)
  (1) uracil + FMNH2 + NADH + O2 = (Z)-3-ureidoacrylate + FMN + NAD(+) + H2O + H(+). (2) thymine + FMNH2 + NADH + O2 = (Z)-2-methylureidoacrylate + FMN + NAD(+) + H2O + H(+)
- PncA, Ureidoacrylate amidohydrolase (COG1335; EC 3.5.1.110): MARHY_RS09945 (WP_014421696.1, 176 aa)
  (1) (Z)-3-ureidoacrylate + H2O + H(+) = (Z)-3-aminoacrylate + NH4(+) + CO2. (2) (Z)-2-methylureidoacrylate + H2O + H(+) = (Z)-2-methylaminoacrylate + NH4(+) + CO2
- RidA, Enamine deaminase RidA (COG0251; EC 3.5.99.10): MARHY_RS02275 (WP_011784170.1, 128 aa)
  (1) 2-iminobutanoate + H2O = 2-oxobutanoate + NH4(+). (2) 2-iminopropanoate + H2O = pyruvate + NH4(+)
- NfnB, Malonic semialdehyde reductase (COG0778; EC 1.1.1.298): MARHY_RS00805 (WP_041654443.1, 221 aa), MARHY_RS01075 (WP_014420195.1, 233 aa), MARHY_RS01605 (WP_041654483.1, 245 aa), MARHY_RS10360 (WP_014421756.1, 193 aa), MARHY_RS10495 (WP_014421782.1, 208 aa)
  3-hydroxypropanoate + NADP(+) = 3-oxopropanoate + NADPH + H(+)
- UraA, Xanthine/uracil permease (COG2233): MARHY_RS06320 (WP_011785454.1, 418 aa)
Not found in this genome: YdfG (COG4221), RutF (COG1853)

Pathway or system: Pyrimidine degradation.
